A KEGG organism pathway
Organism: Glycocaulis alkaliphilus (Prokaryotes > Bacteria > Alphaproteobacteria > Glycocaulis)
Genes are placed on KEGG's reference pathway by orthology. The organism may not use every step.
Only part of this genome's gene assignments is listed here.

## Interactions and regulation (reference wiring, genes placed by orthology)
* X907_0614 [dnaA] induces expression of X907_0465 [gcrA], X907_2254 [podJ] and X907_0799 [dnaB].
* X907_2254 [podJ] binds X907_2047 [pleC].
* X907_2047 [pleC] activates X907_1395 [pleD] by phosphorylation.
* X907_2047 [pleC] inhibits X907_1394 [divK] by dephosphorylation.
* X907_2047 [pleC] binds X907_2100 [divJ].
* X907_1394 [divK] inhibits X907_2039 [cckA].
* X907_2039 [cckA] activates X907_2420 [chpT] by phosphorylation.
* X907_2420 [chpT] activates X907_2413 [ctrA] by phosphorylation.
* X907_2420 [chpT] inhibits X907_2699 [cpdR] by phosphorylation.
* X907_2413 [ctrA] induces expression of X907_1394 [divK], X907_0670 [ftsQ], X907_0672 [ftsZ], X907_0671 [ftsA], X907_0665 [ftsW], X907_0666 [murG], X907_1980 [ccrM], X907_0977 [flp], X907_1395 [pleD], X907_1721 [dgcB] and X907_2644 [rcdA].
* X907_2413 [ctrA] represses expression of X907_2254 [podJ].
* X907_2100 [divJ] activates X907_1394 [divK] and X907_1395 [pleD] by phosphorylation.
* X907_0465 [gcrA] induces expression of X907_2413 [ctrA], X907_2254 [podJ] and X907_2047 [pleC].
* X907_0465 [gcrA] represses expression of X907_0799 [dnaB].
* X907_1856 [lon] inhibits X907_1980 [ccrM].
* The complex of X907_1010 [clpP]/X907_1571 [clpP]/X907_1858 [clpP] + X907_1857 [clpX] inhibits X907_2413 [ctrA].
* The complex of X907_1010 [clpP]/X907_1571 [clpP]/X907_1858 [clpP] + X907_1857 [clpX] inhibits X907_2699 [cpdR].

## Genes
* X907_1856: ATP-dependent protease La [K01338; EC 3.4.21.53]
* X907_1010: ATP-dependent Clp protease proteolytic subunit [K01358; EC 3.4.21.92]
* X907_1571: ClpP protease [K01358; EC 3.4.21.92]
* X907_1858: ATP-dependent Clp protease proteolytic subunit ClpP [K01358; EC 3.4.21.92]
* X907_0614: chromosomal replication initiator protein [K02313]
* X907_0799: replicative DNA helicase [K02314; EC 5.6.2.3]
* X907_1395: response regulator PleD [K02488; EC 2.7.7.65]
* X907_0666: undecaprenyldiphospho-muramoylpentapeptide beta-N-acetylglucosaminyltransferase [K02563; EC 2.4.1.227]
* X907_0977: hypothetical protein [K02651]
* X907_0672: cell division protein FtsZ [K03531]
* X907_1857: ATP-dependent Clp protease ATP-binding subunit ClpX [K03544]
* X907_0665: cell division protein FtsW [K03588; EC 2.4.99.28]
* X907_0670: cell division protein FtsQ [K03589]
* X907_0671: cell division protein FtsA [K03590]
* X907_2047: multi-sensor signal transduction histidine kinase [K07716; EC 2.7.13.3]
* X907_2100: sensor histidine kinase DivJ [K11357; EC 2.7.13.3]
* X907_1394: two-component system, cell cycle response regulator DivK [K11443]
* X907_1769: regulator of sigma E protease [K11749; EC 3.4.24.-]
* X907_1980: modification methylase [K13581; EC 2.1.1.72]
* X907_2254: localization factor PodJL [K13582]
* X907_0465: GcrA cell cycle regulator [K13583]
* X907_2413: two-component system, cell cycle response regulator CtrA [K13584]
* X907_2039: periplasmic sensor hybrid histidine kinase [K13587; EC 2.7.13.3]
* X907_2420: histidine phosphotransferase ChpT [K13588]
* X907_2699: two-component system, cell cycle response regulator CpdR [K13589]
* X907_1721: diguanylate cyclase [K13590; EC 2.7.7.65]
* X907_1632: two-component system, cell cycle response regulator PopA [K13591]
* X907_2644: regulator of CtrA degradation [K13592]
* X907_2230: cyclic-di-GMP phosphodiesterase, flagellum assembly factor TipF [K13593]

Name of this pathway: Cell cycle - Caulobacter - Glycocaulis alkaliphilus
KEGG pathway gak04112
Class: Cellular Processes > Cell growth and death
